A KEGG organism pathway
Organism: Tuber melanosporum (Eukaryotes > Fungi > Ascomycetes > Pezizomycetes)
Projected from a reference pathway through KEGG orthologs, so not all of it need apply to this organism.

## Interactions and regulation (reference wiring, genes placed by orthology)
* Key: -> activation, -| inhibition, => induced expression, =| repressed expression, --- binding, -+- dissociation, ..> indirect effect, -/- lost interaction, ... state change.
* GSTUM_00009456001 [TELO2] -> GSTUM_00004484001 [ATR]
* the complex of GSTUM_00004892001 [NCE4] + GSTUM_00005673001 [TOP3] --- GSTUM_00005528001 [RFA1]/GSTUM_00003154001 [RFA2]

## Genes
* GSTUM_00004484001: hypothetical protein [K06640; EC 2.7.11.1]
* GSTUM_00003490001: hypothetical protein [K11511]
* GSTUM_00009456001: hypothetical protein [K11137]
* GSTUM_00000793001: hypothetical protein [K15361]
* GSTUM_00002392001: hypothetical protein [K04482]
* GSTUM_00003139001: hypothetical protein [K08734]
* GSTUM_00002148001: hypothetical protein [K10858]
* GSTUM_00006839001: hypothetical protein [K03515; EC 2.7.7.-]
* GSTUM_00010623001: hypothetical protein [K02350; EC 2.7.7.7]
* GSTUM_00001942001: hypothetical protein [K03509; EC 2.7.7.7]
* GSTUM_00002631001: hypothetical protein [K03511; EC 2.7.7.7]
* GSTUM_00004892001: hypothetical protein [K15364]
* GSTUM_00005673001: hypothetical protein [K03165; EC 5.6.2.1]
* GSTUM_00005528001: hypothetical protein [K07466]
* GSTUM_00003154001: hypothetical protein [K10739]
* GSTUM_00006347001: hypothetical protein [K08991; EC 3.1.22.-]
* GSTUM_00010921001: hypothetical protein [K10882; EC 3.1.22.-]
* GSTUM_00012213001: hypothetical protein [K10848; EC 3.1.-.-]
* GSTUM_00009143001: hypothetical protein [K15078; EC 3.6.1.-]

The pathway described above: Fanconi anemia pathway - Tuber melanosporum
KEGG pathway tml03460
Class: Genetic Information Processing > Replication and repair

The Fanconi anemia pathway is required for the efficient repair of damaged DNA, especially interstrand cross-links (ICLs). DNA ICL is directly recognized by FANCM and associated proteins, that recruit the FA core complex. The FA core complex monoubiquitinates FANCD2 and FANCI. The monoubiquitinated FANCD2/FANCI becomes an active form and interacts with a series of DNA repair proteins and facilitates downstream repair pathways. Fanconi anemia is caused by mutations in one of at least 13 FA genes and is characterized by congenital growth abnormalities, bone marrow failure and cancer predisposition.
